Pathway: Histidine metabolism - Liquorilactobacillus mali
KEGG pathway lmal00340
Organism: Liquorilactobacillus mali (Prokaryotes > Bacteria > Bacilli > Liquorilactobacillus)
Genes are placed on KEGG's reference pathway by orthology. The organism may not use every step.
Only part of this genome's gene assignments is listed here.
Class: Metabolism > Amino acid metabolism

Histidine biosynthesis, PRPP => histidine (module M00026, complete in this genome)
Step 1: 5-Phospho-alpha-D-ribose 1-diphosphate <=> 1-(5-Phospho-D-ribosyl)-ATP. 1-(5-Phospho-D-ribosyl)-ATP + Diphosphate <=> ATP + 5-Phospho-alpha-D-ribose 1-diphosphate (R01071, EC 2.4.2.17). Catalysed by ATP phosphoribosyltransferase: LM596_08825, LM596_08830.
Step 2: 1-(5-Phospho-D-ribosyl)-ATP => Phosphoribosyl-AMP. 1-(5-Phospho-D-ribosyl)-ATP + H2O <=> Phosphoribosyl-AMP + Diphosphate (R04035, EC 3.6.1.31). Catalysed by phosphoribosyl-ATP pyrophosphohydrolase: hisE (LM596_08790).
Step 3: Phosphoribosyl-AMP => 5-(5-Phospho-D-ribosylaminoformimino)-1-(5-phosphoribosyl)-imidazole-4-carboxamide. Phosphoribosyl-AMP + H2O <=> 5-(5-Phospho-D-ribosylaminoformimino)-1-(5-phosphoribosyl)-imidazole-4-carboxamide (R04037, EC 3.5.4.19). Catalysed by phosphoribosyl-AMP cyclohydrolase: hisI (LM596_08795).
Step 4: 5-(5-Phospho-D-ribosylaminoformimino)-1-(5-phosphoribosyl)-imidazole-4-carboxamide <=> N-(5'-Phospho-D-1'-ribulosylformimino)-5-amino-1-(5''-phospho-D-ribosyl)-4-imidazolecarboxamide (R04640, EC 5.3.1.16). Catalysed by phosphoribosylformimino-5-aminoimidazole carboxamide ribotide isomerase: hisA (LM596_08805).
Step 5: N-(5'-Phospho-D-1'-ribulosylformimino)-5-amino-1-(5''-phospho-D-ribosyl)-4-imidazolecarboxamide => D-erythro-1-(Imidazol-4-yl)glycerol 3-phosphate. N-(5'-Phospho-D-1'-ribulosylformimino)-5-amino-1-(5''-phospho-D-ribosyl)-4-imidazolecarboxamide + L-Glutamine <=> D-erythro-1-(Imidazol-4-yl)glycerol 3-phosphate + 1-(5'-Phosphoribosyl)-5-amino-4-imidazolecarboxamide + L-Glutamate (R04558, EC 4.3.2.10). Catalysed by imidazole glycerol-phosphate synthase subunit HisF: hisF (LM596_08800); imidazole glycerol-phosphate synthase subunit HisH: hisH (LM596_08810).
Step 6: D-erythro-1-(Imidazol-4-yl)glycerol 3-phosphate => 3-(Imidazol-4-yl)-2-oxopropyl phosphate. D-erythro-1-(Imidazol-4-yl)glycerol 3-phosphate <=> 3-(Imidazol-4-yl)-2-oxopropyl phosphate + H2O (R03457, EC 4.2.1.19). Catalysed by imidazoleglycerol-phosphate dehydratase: hisB (LM596_08815).
Step 7: 3-(Imidazol-4-yl)-2-oxopropyl phosphate <=> L-Histidinol phosphate. L-Histidinol phosphate + 2-Oxoglutarate <=> 3-(Imidazol-4-yl)-2-oxopropyl phosphate + L-Glutamate (R03243, EC 2.6.1.9). Catalysed by histidinol-phosphate aminotransferase: hisC (LM596_08785), hisC (LM596_09260).
Step 8: L-Histidinol phosphate => L-Histidinol. L-Histidinol phosphate + H2O <=> L-Histidinol + Orthophosphate (R03013, EC 3.1.3.15). Catalysed by histidinol-phosphatase (PHP family): hisJ (LM596_02175), hisJ (LM596_08835).
Step 9: L-Histidinol => L-Histidinal. L-Histidinol + NAD+ <=> L-Histidinal + NADH + H+ (R03012, EC 1.1.1.23). Catalysed by histidinol dehydrogenase: hisD (LM596_08820).
Step 10: L-Histidinal => L-Histidine. L-Histidinal + H2O + NAD+ <=> L-Histidine + NADH + H+ (R01163, EC 1.1.1.23). Catalysed by histidinol dehydrogenase: hisD.

Further reactions
- Urocanate => 4-Imidazolone-5-propanoate. 4-Imidazolone-5-propanoate <=> Urocanate + H2O (R02914, EC 4.2.1.49). Catalysed by urocanate hydratase: LM596_10435.
- 4-Imidazolone-5-propanoate => N-Formimino-L-glutamate. 4-Imidazolone-5-propanoate + H2O <=> N-Formimino-L-glutamate (R02288, EC 3.5.2.7). Catalysed by imidazolonepropionase: LM596_10430.
- Urocanate => Dihydrourocanate. Dihydrourocanate + Acceptor <=> Urocanate + Reduced acceptor (R10330, EC 1.3.99.33). Catalysed by urocanate reductase: LM596_01430.

Modules complete in this genome
- Histidine biosynthesis, PRPP => histidine (M00026)
